Carbohydrate-active enzymes of one genome, by CAZy family (locus or protein name [GenBank protein]).
Glycoside Hydrolases (GH) in 38 proteins; GlycosylTransferases (GT) in 36 proteins; Carbohydrate Esterases (CE) in 2 proteins; Carbohydrate-Binding Modules (CBM) in 7 proteins

GH1
  OS670_12435 [WAD25236.1]
GH3
  OS670_20300 (BglX) [WAD26710.1]
  OS670_05570 (NagZ) [WAD27761.1]
GH5
  OS670_07095 [WAD28044.1]
  OS670_01810 [WAD27073.1]
  OS670_06945 [WAD28015.1]
  OS670_01160 [WAD28782.1]
  OS670_06950 [WAD28016.1]
  OS670_06965 [WAD28019.1]
GH13
  OS670_02510 (TreS) [WAD27201.1]
  OS670_10250 [WAD24822.1]
  OS670_00650 [WAD26873.1]
  OS670_02610 [WAD27220.1]
  OS670_00625 [WAD26868.1]
  OS670_12540 (TreS) [WAD25256.1]
  OS670_10245 [WAD24821.1]
  OS670_02505 [WAD27200.1]
GH15
  OS670_16955 [WAD26082.1]
GH19
  OS670_08570 [WAD28313.1]
GH23
  OS670_00045 [WAD26764.1]
  OS670_11555 [WAD25076.1]
  OS670_06790 (MltF) [WAD27987.1]
  OS670_01195 [WAD26965.1]
  OS670_04220 [WAD27518.1]
GH23+CBM50+CBM50+CBM50
  OS670_03370 [WAD27359.1]
GH37
  OS670_10660 (TreF) [WAD24902.1]
GH39
  OS670_05505 [WAD27749.1]
GH73
  OS670_05995 (FlgJ) [WAD27840.1]
GH77
  OS670_02615 (MalQ) [WAD27221.1]
GH103
  OS670_15045 [WAD25728.1]
  OS670_15010 (MltB) [WAD28727.1]
GH186
  OS670_20305 [WAD28765.1]
GHnc
  OS670_21180 [WAD28811.1]
  OS670_19440 (MltG) [WAD26547.1]
  OS670_15015 [WAD25722.1]
GT2
  OS670_10430 [WAD24856.1]
  OS670_06975 [WAD28021.1]
  OS670_09820 [WAD28546.1]
  OS670_10440 [WAD24858.1]
  OS670_00915 [WAD26913.1]
  OS670_05530 [WAD27754.1]
  OS670_20310 (MdoH) [WAD26711.1]
  OS670_05475 [WAD27743.1]
  OS670_01755 (RfbD) [WAD27065.1]
  OS670_01150 [WAD26957.1]
GT2+GT2
  OS670_05265 [WAD28655.1]
GT4
  OS670_00940 [WAD26918.1]
  OS670_05510 [WAD27750.1]
  OS670_05495 [WAD27747.1]
  OS670_12445 [WAD25238.1]
  OS670_10470 [WAD24864.1]
  OS670_10435 [WAD24857.1]
  OS670_06905 [WAD28668.1]
  OS670_05515 [WAD27751.1]
GT5
  OS670_02625 (GlgA) [WAD27223.1]
GT9
  OS670_10480 (WaaF) [WAD24866.1]
  OS670_10475 (WaaC) [WAD24865.1]
GT19
  OS670_18605 (LpxB) [WAD26392.1]
GT20
  OS670_17700 (OtsA) [WAD26224.1]
GT26
  OS670_06960 [WAD28018.1]
  OS670_01145 [WAD26956.1]
GT28
  OS670_08440 (MurG) [WAD28289.1]
GT30
  OS670_10395 (WaaA) [WAD24849.1]
GT35
  OS670_14225 [WAD25569.1]
GT51
  OS670_11090 (MtgA) [WAD24987.1]
  OS670_08115 (MrcB) [WAD28234.1]
  OS670_09945 [WAD28569.1]
GT104
  OS670_06275 (EarP) [WAD27891.1]
GT119
  OS670_15005 (RodA) [WAD25721.1]
  OS670_08445 (FtsW) [WAD28290.1]
GT121
  OS670_10425 [WAD24855.1]
CE4
  OS670_18215 (PuuE) [WAD26320.1]
CE11
  OS670_08410 (LpxC) [WAD28283.1]
CBM48+GH13
  OS670_02600 (GlgX) [WAD27218.1]
  OS670_02620 (TreZ) [WAD27222.1]
CBM50
  OS670_16665 [WAD26026.1]
  OS670_12585 [WAD25265.1]
  OS670_18710 [WAD28750.1]
CBMnc+GH13
  OS670_02515 (GlgB) [WAD27202.1]

This is Pseudomonadaceae bacterium T75.